IMP biosynthesis via salvage pathway in Variimorphobacter saccharofermentans

Class: Purine metabolism. Proteins placed by automatic annotation (unreviewed entries).

Sub-pathway: IMP from hypoxanthine
Step 1 of 1: hypoxanthine phosphoribosyltransferase (EC 2.4.2.8). Genes: hpt (H0486_16710, A0A839K5R3)
  IMP + diphosphate = hypoxanthine + 5-phospho-alpha-D-ribose 1-diphosphate [RHEA:17973]
  GMP + diphosphate = guanine + 5-phospho-alpha-D-ribose 1-diphosphate [RHEA:25424]
